MapMan bin: Protein translocation > chloroplast > inner envelope TIC translocation system > AAA-ATPase motor complex > FtsH12-FtsHi subcomplex > component FtsHi
Species: Triticum aestivum
Database: MapMan bin assignment (PLAZA 5.0)
Identifier: 23.1.3.4.1.2
Parent bin: Protein translocation > chloroplast > inner envelope TIC translocation system > AAA-ATPase motor complex > FtsH12-FtsHi subcomplex

Genes assigned to this bin (3):
- LOC123045707 (probable inactive ATP-dependent zinc metalloprotease FTSHI 3, chloroplastic)
- LOC123053579 (probable inactive ATP-dependent zinc metalloprotease FTSHI 3, chloroplastic)
- LOC123189474 (probable inactive ATP-dependent zinc metalloprotease FTSHI 3, chloroplastic)
